Prephenate biosynthesis in Metarhizium guizhouense ARSEF 977

Class: Metabolic intermediate biosynthesis. Proteins placed by automatic annotation (unreviewed entries).

Sub-pathway: prephenate from chorismate
Step 1 of 1: chorismate mutase (EC 5.4.99.5). Genes: MGU_07312 (A0A0B4GEM9)
  chorismate = prephenate [RHEA:13897]
